Pathway: Sulfur metabolism - Sulfurovum indicum
KEGG pathway sinu00920
Organism: Sulfurovum indicum (Prokaryotes > Bacteria > Campylobacterota > Sulfurovum)
Genes are placed on KEGG's reference pathway by orthology. The organism may not use every step.
Class: Metabolism > Energy metabolism

Sulfur is an essential element for life and the metabolism of organic sulfur compounds plays an important role in the global sulfur cycle. Sulfur occurs in various oxidation states ranging from +6 in sulfate to -2 in sulfide (H2S). Sulfate reduction can occur in both an energy consuming assimilatory pathway and an energy producing dissimilatory pathway. The assimilatory pathway, which is found in a wide range of organisms, produces reduced sulfur compounds for the biosynthesis of S-containing amino acids and does not lead to direct excretion of sulfide. In the dissimilatory pathway, which is restricted to obligatory anaerobic bacterial and archaeal lineages, sulfate (or sulfur) is the terminal electron acceptor of the respiratory chain producing large quantities of inorganic sulfide. Both pathways start from the activation of sulfate by reaction with ATP to form adenylyl sulfate (APS). In the assimilatory pathway APS is converted to 3'-phosphoadenylyl sulfate (PAPS) and then reduced to sulfite, and sulfite is further reduced to sulfide by the assimilatory sulfite reductase. In the dissimilatory pathway APS is directly reduced to sulfite, and sulfite is further reduced to sulfide by the dissimilatory sulfite reductase. The capacity for oxidation of sulfur is quite widespread among bacteria and archaea, comprising phototrophs and chemolithoautotrophs. The SOX (sulfur-oxidation) system is a well-known sulfur oxidation pathway and is found in both photosynthetic and non-photosynthetic sulfur-oxidizing bacteria. Green sulfur bacteria and purple sulfur bacteria carry out anoxygenic photosynthesis with reduced sulfur compounds such as sulfide and elemental sulfur, as well as thiosulfate (in some species with the SOX system), as the electron donor for photoautotrophic growth. In some chemolithoautotrophic sulfur oxidizers (such as Thiobacillus denitrificans), it has been suggested that dissimilatory sulfur reduction enzymes operate in the reverse direction, forming a sulfur oxidation pathway from sulfite to APS and then to sulfate.

## Assimilatory sulfate reduction, sulfate => H2S (module M00176, complete in this genome)
1. Sulfate <=> Adenylyl sulfate. ATP + Sulfate <=> Diphosphate + Adenylyl sulfate (R00529, EC 2.7.7.4). Catalysed by sulfate adenylyltransferase subunit 1: cysN (IMZ28_02375), cysN (IMZ28_07185); sulfate adenylyltransferase subunit 2: cysD (IMZ28_02385), cysD (IMZ28_07190); sulfate adenylyltransferase: IMZ28_08390.
2. Adenylyl sulfate => 3'-Phosphoadenylyl sulfate. ATP + Adenylyl sulfate <=> ADP + 3'-Phosphoadenylyl sulfate (R00509, EC 2.7.1.25). Catalysed by adenylylsulfate kinase: cysC (IMZ28_02365), cysC (IMZ28_02370).
3. 3'-Phosphoadenylyl sulfate => Sulfite. Thioredoxin + 3'-Phosphoadenylyl sulfate <=> Thioredoxin disulfide + Sulfite + Adenosine 3',5'-bisphosphate (R02021, EC 1.8.4.8). Catalysed by phosphoadenosine phosphosulfate reductase: IMZ28_07195, IMZ28_07200.
4. Sulfite <=> Hydrogen sulfide. Hydrogen sulfide + 6 Oxidized ferredoxin + 3 H2O <=> Sulfite + 6 Reduced ferredoxin + 6 H+ (R00859, EC 1.8.7.1). Catalysed by sulfite reductase (ferredoxin): IMZ28_07180.

## Cysteine biosynthesis, serine => cysteine (module M00021, complete in this genome)
1. L-Serine => O-Acetyl-L-serine. L-Serine + Acetyl-CoA <=> O-Acetyl-L-serine + CoA (R00586, EC 2.3.1.30). Catalysed by serine O-acetyltransferase: IMZ28_00205, cysE (IMZ28_06960).
2. O-Acetyl-L-serine + Hydrogen sulfide => L-Cysteine. O-Acetyl-L-serine + Hydrogen sulfide <=> L-Cysteine + Acetate (R00897, EC 2.5.1.47). Catalysed by cysteine synthase: cysK (IMZ28_09025).

## Further reactions
  Thiosulfate => Sulfate. Thiosulfate + 5 H2O + 8 Ferricytochrome c <=> 2 Sulfate + 8 Ferrocytochrome c + 10 H+ (R10151). Catalysed by L-cysteine S-thiosulfotransferase: soxA (IMZ28_08605); L-cysteine S-thiosulfotransferase: soxX (IMZ28_08620); S-sulfosulfanyl-L-cysteine sulfohydrolase: soxB (IMZ28_08600); sulfane dehydrogenase subunit SoxC: soxC (IMZ28_10590); sulfur-oxidizing protein SoxZ: soxZ (IMZ28_08610), soxZ (IMZ28_10575); S-disulfanyl-L-cysteine oxidoreductase SoxD: IMZ28_10585.
  3'-Phosphoadenylyl sulfate => Adenylyl sulfate. 3'-Phosphoadenylyl sulfate + H2O <=> Adenylyl sulfate + Orthophosphate (R00508, EC 3.1.3.7). Catalysed by 3'(2'), 5'-bisphosphate nucleotidase: cysQ (IMZ28_02360); bifunctional oligoribonuclease and PAP phosphatase NrnA: IMZ28_02175.
  Sulfite => Sulfate. Sulfite + H2O + 2 Ferricytochrome c <=> Sulfate + 2 Ferrocytochrome c + 2 H+ (R00528, EC 1.8.2.1). Catalysed by sulfite dehydrogenase (cytochrome) subunit B: IMZ28_03690, IMZ28_06135; sulfite dehydrogenase (cytochrome) subunit A: IMZ28_03695, IMZ28_06130.
  Hydrogen sulfide => Polysulfide. n Hydrogen sulfide + n Quinone <=> Polysulfide + n Hydroquinone (R10152, EC 1.8.5.4). Catalysed by sulfide:quinone oxidoreductase: IMZ28_00025, IMZ28_09875, IMZ28_10505.
  Thiosulfate <=> Hydrogen sulfide + Sulfite. Thiosulfate + Menaquinol <=> Sulfite + Hydrogen sulfide + Menaquinone (R10149, EC 1.8.5.5). Catalysed by thiosulfate reductase / polysulfide reductase chain A: IMZ28_06785, IMZ28_07170, IMZ28_07270.
  L-Homoserine => O-Succinyl-L-homoserine. Succinyl-CoA + L-Homoserine <=> CoA + O-Succinyl-L-homoserine (R01777, EC 2.3.1.46). Catalysed by homoserine O-acetyltransferase/O-succinyltransferase: IMZ28_03075.

## Modules complete in this genome
  Cysteine biosynthesis, serine => cysteine (M00021)
  Assimilatory sulfate reduction, sulfate => H2S (M00176)
  Sulfur oxidation, SOX system, thiosulfate => sulfate (M00595)
